Organism: Lupinus albus
Source: MapMan bin assignment (PLAZA 5.0)

Genes assigned to this bin (6):
Lalb_Chr25g0284371 Lalb_Chr03g0031891 Lalb_Chr24g0396011 Lalb_Chr19g0133171 Lalb_Chr20g0108431 Lalb_Chr08g0233471

MapMan bin: Solute transport > primary active transport > P-type ATPase superfamily > P4 family > phospholipid flippase complex > regulatory component ALIS
Identifier: 24.1.2.4.1.2
Parent bin: Solute transport > primary active transport > P-type ATPase superfamily > P4 family > phospholipid flippase complex
